# Ascorbate and aldarate metabolism - Mixta calida
KEGG pathway pcd00053
Organism: Mixta calida (Prokaryotes > Bacteria > Enterobacteria > Mixta)
Genes are placed on KEGG's reference pathway by orthology. The organism may not use every step.
Class: Metabolism > Carbohydrate metabolism

UDP-GlcA/GalA biosynthesis, UDP-Glc => UDP-GlcA => UDP-GalA (module M00999, complete in this genome):
1. UDP-glucose => UDP-glucuronate. UDP-glucose + H2O + 2 NAD+ <=> UDP-glucuronate + 2 NADH + 2 H+ (R00286, EC 1.1.1.22). Catalysed by UDPglucose 6-dehydrogenase: C2E16_11310.
2. UDP-glucuronate <=> UDP-D-galacturonate (R01385, EC 5.1.3.6). Catalysed by UDP-glucuronate 4-epimerase: C2E16_11305.

Further reactions:
* Ascorbate => L-Ascorbate 6-phosphate. Protein N(pi)-phospho-L-histidine + Ascorbate <=> Protein histidine + L-Ascorbate 6-phosphate (R07671, EC 2.7.1.194). Catalysed by ascorbate PTS system EIIA or EIIAB component: C2E16_14600; ascorbate PTS system EIIB component: C2E16_14595; ascorbate PTS system EIIC component: C2E16_14590.
* L-Ribulose 5-phosphate <=> D-Xylulose 5-phosphate (R05850, EC 5.1.3.4). Catalysed by L-ribulose-5-phosphate 4-epimerase: araD (C2E16_11075).
* D-Glucarate <=> 5-Dehydro-4-deoxy-D-glucarate. D-Glucarate <=> 5-Dehydro-4-deoxy-D-glucarate + H2O (R02752, EC 4.2.1.40). Catalysed by glucarate dehydratase: gudD (C2E16_16745).
* 5-Dehydro-4-deoxy-D-glucarate <=> 2-Hydroxy-3-oxopropanoate + Pyruvate. 5-Dehydro-4-deoxy-D-glucarate <=> Pyruvate + 2-Hydroxy-3-oxopropanoate (R02754, EC 4.1.2.20). Catalysed by 2-dehydro-3-deoxyglucarate aldolase: C2E16_16740.
* 2-Hydroxy-3-oxopropanoate + Pyruvate <=> 2-Dehydro-3-deoxy-D-glucarate (R03277, EC 4.1.2.20). Catalysed by 2-dehydro-3-deoxyglucarate aldolase: C2E16_16740.
* D-Glucarate <=> 2-Dehydro-3-deoxy-D-glucarate. D-Glucarate <=> 2-Dehydro-3-deoxy-D-glucarate + H2O (R08056, EC 4.2.1.40). Catalysed by glucarate dehydratase: gudD.
* D-Galactarate <=> 5-Dehydro-4-deoxy-D-glucarate. D-Galactarate <=> 5-Dehydro-4-deoxy-D-glucarate + H2O (R05608, EC 4.2.1.42). Catalysed by galactarate dehydratase: garD (C2E16_16765).

Compounds on the reference map, across all species:
Pyruvate; 2-Oxoglutarate; UDP-glucose; Ascorbate; GDP-mannose; myo-Inositol; UDP-glucuronate; D-Glucuronate; D-Arabinose; D-Xylulose 5-phosphate; L-Arabinose; D-Galacturonate; 2,5-Dioxopentanoate; L-Arabinonate; D-Tagaturonate; UDP-D-galacturonate; 3-Dehydro-L-gulonate; D-Arabinono-1,4-lactone; 5-Dehydro-4-deoxy-D-glucarate; 2-Dehydro-3-deoxy-L-arabinonate; L-Gulonate; D-Glucarate; D-Arabinonate; D-Galactarate; L-Gulono-1,4-lactone; Monodehydroascorbate; L-Ribulose 5-phosphate; L-Arabinono-1,4-lactone; L-Galactono-1,4-lactone; 2-Hydroxy-3-oxopropanoate; Threonate; L-Galactose; GDP-L-galactose; D-Glucuronolactone; beta-D-Glucuronoside; 3-Dehydro-L-threonate; L-xylo-Hexulonolactone; L-Xylulose 5-phosphate; 2-Dehydro-3-deoxy-D-xylonate; 2-Dehydro-3-deoxy-D-glucarate; 1-Phospho-alpha-D-galacturonate; (4R,5S)-4,5,6-Trihydroxy-2,3-dioxohexanoate; D-Glucuronate 1-phosphate; L-Xylonate; L-Lyxonate; Dehydroascorbate; Dehydro-D-arabinono-1,4-lactone; 3-Dehydro-L-gulonate 6-phosphate; L-Gulose; L-Gulose 1-phosphate; GDP-L-gulose; beta-L-Galactose 1-phosphate; L-Galactonate; L-Ascorbate 6-phosphate; D-Galactaro-1,5-lactone; D-Galactaro-1,4-lactone; L-Galactono-1,5-lactone

Modules complete in this genome:
* UDP-GlcA/GalA biosynthesis, UDP-Glc => UDP-GlcA => UDP-GalA (M00999)

Related pathways:
* Citrate cycle (TCA cycle); Pentose and glucuronate interconversions; Fructose and mannose metabolism; Amino sugar and nucleotide sugar metabolism; Glyoxylate and dicarboxylate metabolism
